A KEGG organism pathway
Organism: Enterobacter cloacae ECNIH5 (Prokaryotes > Bacteria > Enterobacteria > Enterobacter)
Projected from a reference pathway through KEGG orthologs, so not all of it need apply to this organism.

Reactions:
* Formamide => Ammonia. Formamide + H2O <=> Formate + Ammonia (R00524, EC 3.5.1.49). Catalysed by formamidase: amiF (ECNIH5_22655).
* L-Aspartate => L-Asparagine. ATP + L-Aspartate + Ammonia <=> AMP + Diphosphate + L-Asparagine (R00483, EC 6.3.1.1). Catalysed by aspartate--ammonia ligase: ECNIH5_00060.
* L-Asparagine => L-Aspartate. L-Asparagine + H2O <=> L-Aspartate + Ammonia (R00485, EC 3.5.1.1). Catalysed by L-asparaginase: ansA (ECNIH5_08600); L-asparaginase / beta-aspartyl-peptidase: ECNIH5_06945.
* 3-Cyano-L-alanine => gamma-Glutamyl-beta-cyanoalanine. 3-Cyano-L-alanine + L-Glutamate <=> gamma-Glutamyl-beta-cyanoalanine + H2O (R03970, EC 2.3.2.2). Catalysed by gamma-glutamyltranspeptidase / glutathione hydrolase: ECNIH5_04335, ggt (ECNIH5_20515).
* 3-Aminopropiononitrile => gamma-Glutamyl-beta-aminopropiononitrile. 3-Aminopropiononitrile + L-Glutamate <=> gamma-Glutamyl-beta-aminopropiononitrile + H2O (R03971, EC 2.3.2.2). Catalysed by gamma-glutamyltranspeptidase / glutathione hydrolase: ECNIH5_04335, ggt.
* Dhurrin => (S)-4-Hydroxymandelonitrile. Dhurrin + H2O <=> (S)-4-Hydroxymandelonitrile + beta-D-Glucose (R10035, EC 3.2.1.21). Catalysed by beta-glucosidase: ECNIH5_14435.
* Glycine <=> L-Serine. 5,10-Methylenetetrahydrofolate + Glycine + H2O <=> Tetrahydrofolate + L-Serine (R00945, EC 2.1.2.1). Catalysed by glycine hydroxymethyltransferase: ECNIH5_15905.
* Prunasin => Mandelonitrile. Prunasin + H2O <=> Mandelonitrile + D-Glucose (R02558, EC 3.2.1.21). Catalysed by beta-glucosidase: ECNIH5_14435.
* Amygdalin => Prunasin. Prunasin + D-Glucose <=> Amygdalin + H2O (R02985, EC 3.2.1.21). Catalysed by beta-glucosidase: ECNIH5_14435.
* Lotaustralin => (2R)-2-Hydroxy-2-methylbutanenitrile. Lotaustralin + H2O <=> (2R)-2-Hydroxy-2-methylbutanenitrile + beta-D-Glucose (R10039, EC 3.2.1.21). Catalysed by beta-glucosidase: ECNIH5_14435.
* Linamarin => Acetone cyanohydrin. Linamarin + H2O <=> Acetone cyanohydrin + beta-D-Glucose (R10040, EC 3.2.1.21). Catalysed by beta-glucosidase: ECNIH5_14435.

The pathway described above: Cyanoamino acid metabolism - Enterobacter cloacae ECNIH5
KEGG pathway ecli00460
Class: Metabolism > Metabolism of other amino acids
